MapMan bin: Secondary metabolism > terpenoids > carotenoid biosynthesis > carotenes > zeta-carotene isomerase (Z-ISO)
Species: Marchantia polymorpha
Database: MapMan bin assignment (MapMan store resource 538)
Identifier: 9.1.6.1.3
Parent bin: Secondary metabolism > terpenoids > carotenoid biosynthesis > carotenes

Genes assigned to this bin (2):
- mapoly0040s0091
- mapoly0040s0092
